# O-Antigen repeat unit biosynthesis - Brasilonema octagenarum
KEGG pathway box00542
Organism: Brasilonema octagenarum (Prokaryotes > Bacteria > Cyanobacteriota > Brasilonema)
The steps and any description are KEGG's general ones. This genome's genes are matched to them by orthology.
Only part of this genome's gene assignments is listed here.
Class: Metabolism > Glycan biosynthesis and metabolism

Genes:
- DP113_27570: undecaprenyl/decaprenyl-phosphate alpha-N-acetylglucosaminyl 1-phosphate transferase [K02851; EC 2.7.8.33, 2.7.8.35]
